Lysine biosynthesis - Francisella cf. novicida Fx1
KEGG pathway fcf00300
Organism: Francisella cf. novicida Fx1 (Prokaryotes > Bacteria > other Gammaproteobacteria > Francisella)
Projected from a reference pathway through KEGG orthologs, so not all of it need apply to this organism.
Class: Metabolism > Amino acid metabolism

## Lysine biosynthesis, succinyl-DAP pathway, aspartate => lysine (module M00016, partly present)
(1) L-Aspartate => 4-Phospho-L-aspartate. ATP + L-Aspartate <=> ADP + 4-Phospho-L-aspartate (R00480, EC 2.7.2.4). Catalysed by aspartate kinase: FNFX1_1766; bifunctional aspartokinase / homoserine dehydrogenase 1: FNFX1_0512.
(2) 4-Phospho-L-aspartate => L-Aspartate 4-semialdehyde. L-Aspartate 4-semialdehyde + Orthophosphate + NADP+ <=> 4-Phospho-L-aspartate + NADPH + H+ (R02291, EC 1.2.1.11). Catalysed by aspartate-semialdehyde dehydrogenase: FNFX1_0511.
(3) L-Aspartate 4-semialdehyde => (2S,4S)-4-Hydroxy-2,3,4,5-tetrahydrodipicolinate. L-Aspartate 4-semialdehyde + Pyruvate <=> (2S,4S)-4-Hydroxy-2,3,4,5-tetrahydrodipicolinate + H2O (R10147, EC 4.3.3.7). Catalysed by 4-hydroxy-tetrahydrodipicolinate synthase: FNFX1_1764.
(4) (2S,4S)-4-Hydroxy-2,3,4,5-tetrahydrodipicolinate => 2,3,4,5-Tetrahydrodipicolinate. 2,3,4,5-Tetrahydrodipicolinate + NAD+ + H2O <=> (2S,4S)-4-Hydroxy-2,3,4,5-tetrahydrodipicolinate + NADH + H+ (R04198, EC 1.17.1.8). Catalysed by 4-hydroxy-tetrahydrodipicolinate reductase: FNFX1_1765. Alternatively: 2,3,4,5-Tetrahydrodipicolinate + NADP+ + H2O <=> (2S,4S)-4-Hydroxy-2,3,4,5-tetrahydrodipicolinate + NADPH + H+ (R04199, EC 1.17.1.8). Catalysed by 4-hydroxy-tetrahydrodipicolinate reductase: FNFX1_1765.
(5) 2,3,4,5-Tetrahydrodipicolinate => N-Succinyl-2-L-amino-6-oxoheptanedioate. Succinyl-CoA + 2,3,4,5-Tetrahydrodipicolinate + H2O <=> CoA + N-Succinyl-2-L-amino-6-oxoheptanedioate (R04365, EC 2.3.1.117). Catalysed by 2,3,4,5-tetrahydropyridine-2,6-dicarboxylate N-succinyltransferase: FNFX1_1763.
(6) N-Succinyl-2-L-amino-6-oxoheptanedioate <=> N-Succinyl-LL-2,6-diaminoheptanedioate. Reaction R04475. No gene is listed for this step.
(7) N-Succinyl-LL-2,6-diaminoheptanedioate => LL-2,6-Diaminoheptanedioate. Reaction R02734. No gene is listed for this step.
(8) LL-2,6-Diaminoheptanedioate <=> meso-2,6-Diaminoheptanedioate. Reaction R02735. No gene is listed for this step.
(9) meso-2,6-Diaminoheptanedioate => L-Lysine. meso-2,6-Diaminoheptanedioate <=> L-Lysine + CO2 (R00451, EC 4.1.1.20). Catalysed by diaminopimelate decarboxylase: FNFX1_1568, FNFX1_1725, FNFX1_1762.

## Further reactions
  meso-2,6-Diaminoheptanedioate => UDP-N-acetylmuramoyl-L-alanyl-gamma-D-glutamyl-meso-2,6-diaminopimelate. ATP + UDP-N-acetylmuramoyl-L-alanyl-D-glutamate + meso-2,6-Diaminoheptanedioate <=> ADP + Orthophosphate + UDP-N-acetylmuramoyl-L-alanyl-gamma-D-glutamyl-meso-2,6-diaminopimelate (R02788, EC 6.3.2.13). Catalysed by UDP-N-acetylmuramoyl-L-alanyl-D-glutamate--2,6-diaminopimelate ligase: FNFX1_0508.
  UDP-N-acetylmuramoyl-L-alanyl-gamma-D-glutamyl-meso-2,6-diaminopimelate => UDP-N-acetylmuramoyl-L-alanyl-D-glutamyl-6-carboxy-L-lysyl-D-alanyl-D-alanine. ATP + UDP-N-acetylmuramoyl-L-alanyl-gamma-D-glutamyl-meso-2,6-diaminopimelate + D-Alanyl-D-alanine <=> ADP + Orthophosphate + UDP-N-acetylmuramoyl-L-alanyl-D-glutamyl-6-carboxy-L-lysyl-D-alanyl-D-alanine (R04617, EC 6.3.2.10). Catalysed by UDP-N-acetylmuramoyl-tripeptide--D-alanyl-D-alanine ligase: FNFX1_0510.
  L-Homoserine <=> L-Aspartate 4-semialdehyde. L-Homoserine + NAD+ <=> L-Aspartate 4-semialdehyde + NADH + H+ (R01773, EC 1.1.1.3). Catalysed by bifunctional aspartokinase / homoserine dehydrogenase 1: FNFX1_0512.
  L-Homoserine <=> L-Aspartate 4-semialdehyde. L-Homoserine + NADP+ <=> L-Aspartate 4-semialdehyde + NADPH + H+ (R01775, EC 1.1.1.3). Catalysed by bifunctional aspartokinase / homoserine dehydrogenase 1: FNFX1_0512.
